# External stimuli response > salinity > gibberellin-abscisic acid signalling pathways crosstalk > ubiquitin protein ligase (XERICO)

Organism: Allium sativum
Source: MapMan bin assignment (PLAZA 5.0)

Genes assigned to this bin (1):
- Asa7G00997

Identifier: 26.6.2.2
Parent bin: External stimuli response > salinity > gibberellin-abscisic acid signalling pathways crosstalk
